One subsystem of Path2Models BMID000000141467, a genome-scale metabolic model of Takifugu rubripes: 1 reaction and 5 genes.
The model assigns no subsystems; reactions are grouped by the KEGG pathway of their KEGG reaction, so a group may be only a fragment of its pathway. Arrows are two-way because the pipeline did not curate directions.

1. ATP:D-glucose 6-phosphotransferase, EC 2.7.1.1, 2.7.1.2
   H(+) + beta-D-glucose 6-phosphate(2-) + ADP <-> ATP + D-glucopyranose  (intracellular)
   Genes: LOC101067477 or LOC101067705 or hk2 or LOC101074095 or gck

Subsystem: Butirosin and neomycin biosynthesis